Mannose type O-glycan biosynthesis - Deefgea piscis
KEGG pathway dee00515
Organism: Deefgea piscis (Prokaryotes > Bacteria > Betaproteobacteria > Deefgea)
Genes are placed on KEGG's reference pathway by orthology. The organism may not use every step.
Class: Metabolism > Glycan biosynthesis and metabolism

## Reactions
  Dolichyl phosphate D-mannose + [Protein]-L-serine => (Man)1 (Ser/Thr)1. Dolichyl phosphate D-mannose + [Protein]-L-serine <=> Dolichyl phosphate + G13027 (R07620, EC 2.4.1.109). Catalysed by dolichyl-phosphate-mannose-protein mannosyltransferase: HQN60_08530.
